One subsystem of Path2Models BMID000000141629, a genome-scale metabolic model of Ralstonia solanacearum PSI07: 9 reactions and 21 genes.
The model assigns no subsystems; reactions are grouped by the KEGG pathway of their KEGG reaction, so a group may be only a fragment of its pathway. Arrows are two-way because the pipeline did not curate directions.

- CoA + OPC4-3-ketoacyl-CoA ⇌ acetyl-CoA(4-) + jasmonoyl-CoA in the intracellular. R07899 (EC 2.3.1.16), encoded by RPSI07_2893 or MetaCyc_GJJ9_1177_MONOMER or MetaCyc_GJJ9_1825_MONOMER or MetaCyc_GJJ9_2870_MONOMER or MetaCyc_GJJ9_2939_MONOMER.
- CoA + OPC6-3-ketoacyl-CoA ⇌ acetyl-CoA(4-) + OPC4-CoA in the intracellular. R07895 (EC 2.3.1.16), encoded by RPSI07_2893 or MetaCyc_GJJ9_1177_MONOMER or MetaCyc_GJJ9_1825_MONOMER or MetaCyc_GJJ9_2870_MONOMER or MetaCyc_GJJ9_2939_MONOMER.
- CoA + OPC8-3-ketoacyl-CoA ⇌ acetyl-CoA(4-) + OPC6-CoA in the intracellular. R07891 (EC 2.3.1.16), encoded by RPSI07_2893 or MetaCyc_GJJ9_1177_MONOMER or MetaCyc_GJJ9_1825_MONOMER or MetaCyc_GJJ9_2870_MONOMER or MetaCyc_GJJ9_2939_MONOMER.
- H(+) + NADH(2-) + OPC4-3-ketoacyl-CoA ⇌ OPC4-3-hydroxyacyl-CoA + NAD(+) in the intracellular. R07898 (EC 1.1.1.211, 1.1.1.35), encoded by MetaCyc_GJJ9_3473_MONOMER or MetaCyc_GJJ9_935_MONOMER or MetaCyc_GJJ9_1823_MONOMER or MetaCyc_GJJ9_2940_MONOMER.
- H2O + OPC4-trans-2-enoyl-CoA ⇌ OPC4-3-hydroxyacyl-CoA in the intracellular. R07897 (EC 4.2.1.17, 4.2.1.74), encoded by MetaCyc_GJJ9_3933_MONOMER or MetaCyc_GJJ9_633_MONOMER or MetaCyc_GJJ9_634_MONOMER or MetaCyc_GJJ9_1427_MONOMER or MetaCyc_GJJ9_2095_MONOMER or MetaCyc_GJJ9_2938_MONOMER or MetaCyc_GJJ9_3145_MONOMER or MetaCyc_GJJ9_3185_MONOMER or MetaCyc_GJJ9_3475_MONOMER or MetaCyc_GJJ9_3598_MONOMER or MetaCyc_GJJ9_3932_MONOMER or MetaCyc_GJJ9_3979_MONOMER.
- H(+) + NADH(2-) + OPC6-3-ketoacyl-CoA ⇌ OPC6-3-hydroxyacyl-CoA + NAD(+) in the intracellular. R07894 (EC 1.1.1.211, 1.1.1.35), encoded by MetaCyc_GJJ9_3473_MONOMER or MetaCyc_GJJ9_935_MONOMER or MetaCyc_GJJ9_1823_MONOMER or MetaCyc_GJJ9_2940_MONOMER.
- H2O + OPC6-trans-2-enoyl-CoA ⇌ OPC6-3-hydroxyacyl-CoA in the intracellular. R07893 (EC 4.2.1.17, 4.2.1.74), encoded by MetaCyc_GJJ9_3933_MONOMER or MetaCyc_GJJ9_633_MONOMER or MetaCyc_GJJ9_634_MONOMER or MetaCyc_GJJ9_1427_MONOMER or MetaCyc_GJJ9_2095_MONOMER or MetaCyc_GJJ9_2938_MONOMER or MetaCyc_GJJ9_3145_MONOMER or MetaCyc_GJJ9_3185_MONOMER or MetaCyc_GJJ9_3475_MONOMER or MetaCyc_GJJ9_3598_MONOMER or MetaCyc_GJJ9_3932_MONOMER or MetaCyc_GJJ9_3979_MONOMER.
- H(+) + NADH(2-) + OPC8-3-ketoacyl-CoA ⇌ OPC8-3-hydroxyacyl-CoA + NAD(+) in the intracellular. R07890 (EC 1.1.1.211, 1.1.1.35), encoded by MetaCyc_GJJ9_3473_MONOMER or MetaCyc_GJJ9_935_MONOMER or MetaCyc_GJJ9_1823_MONOMER or MetaCyc_GJJ9_2940_MONOMER.
- H2O + OPC8-trans-2-enoyl-CoA ⇌ OPC8-3-hydroxyacyl-CoA in the intracellular. R07889 (EC 4.2.1.17, 4.2.1.74), encoded by MetaCyc_GJJ9_3933_MONOMER or MetaCyc_GJJ9_633_MONOMER or MetaCyc_GJJ9_634_MONOMER or MetaCyc_GJJ9_1427_MONOMER or MetaCyc_GJJ9_2095_MONOMER or MetaCyc_GJJ9_2938_MONOMER or MetaCyc_GJJ9_3145_MONOMER or MetaCyc_GJJ9_3185_MONOMER or MetaCyc_GJJ9_3475_MONOMER or MetaCyc_GJJ9_3598_MONOMER or MetaCyc_GJJ9_3932_MONOMER or MetaCyc_GJJ9_3979_MONOMER.

Subsystem: alpha-Linolenic acid metabolism